A KEGG organism pathway
Organism: Bradyrhizobium canariense (Prokaryotes > Bacteria > Alphaproteobacteria > Bradyrhizobium)
Projected from a reference pathway through KEGG orthologs, so not all of it need apply to this organism.

## Genes
* fliE (BcanWSM471_25795): flagellar hook-basal body complex protein FliE [K02408]
* fliE (BcanWSM471_30280): flagellar hook-basal body complex protein FliE [K02408]
* fliF (BcanWSM471_30230): flagellar M-ring protein FliF [K02409]
* fliF (BcanWSM471_30590): flagellar M-ring protein FliF [K02409]
* fliG (BcanWSM471_30300): flagellar motor switch protein FliG [K02410]
* fliG (BcanWSM471_30595): flagellar motor switch protein FliG [K02410]
* fliH (BcanWSM471_30600): flagellar assembly protein FliH [K02411]
* fliI (BcanWSM471_09170): flagellar protein export ATPase FliI [K02412; EC 7.4.2.8]
* fliI (BcanWSM471_30335): flagellar protein export ATPase FliI [K02412; EC 7.4.2.8]
* fliJ (BcanWSM471_09175): flagellar export protein FliJ [K02413]
* BcanWSM471_30575: flagellar hook-length control protein FliK [K02414]
* fliL (BcanWSM471_25845): flagellar basal body-associated protein FliL [K02415]
* BcanWSM471_30250: flagellar basal body-associated FliL family protein [K02415]
* fliM (BcanWSM471_25840): flagellar motor switch protein FliM [K02416]
* BcanWSM471_30315: FliM/FliN family flagellar motor switch protein [K02416]
* fliN (BcanWSM471_23235): flagellar motor switch protein FliN [K02417]
* fliN (BcanWSM471_30305): flagellar motor switch protein FliN [K02417]
* fliN (BcanWSM471_30605): flagellar motor switch protein FliN [K02417]
* fliP (BcanWSM471_25815): flagellar type III secretion system pore protein FliP [K02419]
* fliP (BcanWSM471_30245): flagellar type III secretion system pore protein FliP [K02419]
* fliQ (BcanWSM471_25790): flagellar biosynthesis protein FliQ [K02420]
* fliQ (BcanWSM471_30170): flagellar biosynthetic protein FliQ [K02420]
* fliR (BcanWSM471_25785): flagellar type III secretion system protein FliR [K02421]
* fliR (BcanWSM471_30160): flagellar biosynthesis protein FliR [K02421]
* flhA (BcanWSM471_09210): flagellar biosynthesis protein FlhA [K02400]
* flhA (BcanWSM471_30165): flagellar biosynthesis protein FlhA [K02400]
* flhB (BcanWSM471_25780): flagellar biosynthesis protein FlhB [K02401]
* flhB (BcanWSM471_30295): flagellar biosynthesis protein FlhB [K02401]
* flgA (BcanWSM471_25860): flagellar basal body P-ring formation protein FlgA [K02386]
* flgA (BcanWSM471_30270): flagellar basal body P-ring formation protein FlgA [K02386]
* flgB (BcanWSM471_25805): flagellar basal body rod protein FlgB [K02387]
* flgB (BcanWSM471_30290): flagellar basal body rod protein FlgB [K02387]
* flgC (BcanWSM471_25800): flagellar basal body rod protein FlgC [K02388]
* flgC (BcanWSM471_30285): flagellar basal body rod protein FlgC [K02388]
* flgD (BcanWSM471_30175): flagellar hook assembly protein FlgD [K02389]
* BcanWSM471_30580: flagellar biosynthesis protein FlgD [K02389]
* BcanWSM471_25985: flagellar hook-basal body complex protein [K02390]
* BcanWSM471_30200: flagellar hook protein FlgE [K02390]
* flgF (BcanWSM471_25850): flagellar basal-body rod protein FlgF [K02391]
* flgF (BcanWSM471_30330): flagellar basal-body rod protein FlgF [K02391]
* flgG (BcanWSM471_25855): flagellar basal-body rod protein FlgG [K02392]
* flgG (BcanWSM471_30275): flagellar basal-body rod protein FlgG [K02392]
* BcanWSM471_25865: flagellar basal body L-ring protein FlgH [K02393]
* flgH (BcanWSM471_30255): flagellar basal body L-ring protein FlgH [K02393]
* BcanWSM471_25905: flagellar basal body P-ring protein FlgI [K02394]
* flgI (BcanWSM471_30265): flagellar basal body P-ring protein FlgI [K02394]
* flgJ (BcanWSM471_25910): flagellar assembly peptidoglycan hydrolase FlgJ [K02395]
* BcanWSM471_30150: rod-binding protein [K02395]
* flgK (BcanWSM471_25980): flagellar hook-associated protein FlgK [K02396]
* flgK (BcanWSM471_30195): flagellar hook-associated protein FlgK [K02396]
* BcanWSM471_25975: flagellar hook associated protein [K02397]
* BcanWSM471_30190: flagellar hook-associated family protein [K02397]
* BcanWSM471_25930: DUF1522 domain-containing protein [K02406]
* BcanWSM471_25935: DUF1522 domain-containing protein [K02406]
* BcanWSM471_25940: DUF1522 domain-containing protein [K02406]
* BcanWSM471_25945: DUF1522 domain-containing protein [K02406]
* BcanWSM471_30235: flagellin [K02406]
* BcanWSM471_30240: flagellin [K02406]
* BcanWSM471_16430: MotA/TolQ/ExbB proton channel family protein [K02556]
* motA (BcanWSM471_30320): flagellar motor stator protein MotA [K02556]
* BcanWSM471_16435: flagellar motor protein MotB [K02557]
* BcanWSM471_30220: MotB family protein [K02557]
* BcanWSM471_30215: chemotaxis protein [K10564]
* BcanWSM471_30210: flagellar hook-length control protein FliK [K10565]
* rpoD (BcanWSM471_32180): RNA polymerase sigma factor RpoD [K03086]
* rpoN (BcanWSM471_00760): RNA polymerase factor sigma-54 [K03092]
* BcanWSM471_30610: sigma-54 dependent transcriptional regulator [K10943]

The pathway described above: Flagellar assembly - Bradyrhizobium canariense
KEGG pathway bcan02040
Class: Cellular Processes > Cell motility
